MapMan bin: RNA processing > organelle machinery > pre-mRNA splicing > mitochondrial RNA splicing > splicing factor (ABO5)
Species: Gossypium hirsutum
Database: MapMan bin assignment (PLAZA 5.0)
Identifier: 16.11.4.2.3
Parent bin: RNA processing > organelle machinery > pre-mRNA splicing > mitochondrial RNA splicing

Genes assigned to this bin (2):
- Gohir.D02G136200
- Gohir.A03G111600
